16bestgem Ascophyllum nodosum MALE: phosphatidylcholine biosynthesis III
Organism: Ascophyllum nodosum
3 reactions and 4 genes.

reaction | equation | compartment | EC | gene rule | PMID
S-Adenosyl-L-methionine:ethanolamine-phosphate N-methyltransferase | S-adenosyl-L-methionine + O-phosphoethanolamine -> H+ + S-adenosyl-L-homocysteine + N-methylethanolamine phosphate | cytosol | - | (A_nodosum_M_contig1645_5_2 and A_nodosum_M_contig1645_8_1) or (A_nodosum_M_contig516_38_2 and A_nodosum_M_contig487_15_2) | -
PLMT | S-adenosyl-L-methionine + a phosphatidyl-N-methylethanolamine -> a phosphatidyl-N-dimethylethanolamine + H+ + S-adenosyl-L-homocysteine | cytosol | - | A_nodosum_M_contig516_38_2 and A_nodosum_M_contig487_15_2 | -
phosphatidyl-N-dimethylethanolamine N-methyltransferase | S-adenosyl-L-methionine + a phosphatidyl-N-dimethylethanolamine -> a phosphatidylcholine + S-adenosyl-L-homocysteine + H+ | cytosol | - | A_nodosum_M_contig516_38_2 and A_nodosum_M_contig487_15_2 | -

Genes: A_nodosum_M_contig1645_5_2, A_nodosum_M_contig1645_8_1, A_nodosum_M_contig516_38_2, A_nodosum_M_contig487_15_2